Organism: Homo sapiens
Evidence: text mining, prediction, high-throughput screens or automatic expansion of pathway diagrams; not curated as such by hand

Text-mined or predicted regulation:
- Transcription factors without a cited paper, each regulates transcription of [this gene product]: CEBPA, E2F4, FOS, FOXA1, FOXP1, SPI1 [PAZAR, DoRothEA confidence D]; CTCF [ARACNe-GTEx, PAZAR, DoRothEA confidence D]; TCF4 [ENCODE-proximal]; ZNF318 [ReMap, DoRothEA confidence D]

Target: CEP63
Identifier: Q96MT8
Protein name: Centrosomal protein of 63 kDa